Nptn
Organism: Rattus norvegicus
Protein name: Neuroplastin

Ligands in cell-cell communication lists:
S100a8 (Protein S100-A8): listed by ConnectomeDB2025; inferred from the human pair; PMID 27388991